Protoheme biosynthesis in Chryseobacterium wanjuense

Class: Porphyrin-containing compound metabolism. Proteins placed by automatic annotation (unreviewed entries).

Sub-pathway: protoheme from protoporphyrin-IX
Step 1 of 1: protoporphyrin ferrochelatase (EC 4.98.1.1); coproporphyrin ferrochelatase (EC 4.99.1.9). Genes: hemH (SAMN05421841_0153, A0A1I0MS11)
  heme b + 2 H(+) = protoporphyrin IX + Fe(2+) [RHEA:22584]
  Fe-coproporphyrin III + 2 H(+) = coproporphyrin III + Fe(2+) [RHEA:49572]
